UDP-alpha-D-glucuronate biosynthesis in Planococcus versutus

Class: Nucleotide-sugar biosynthesis. Proteins placed by automatic annotation (unreviewed entries).

Sub-pathway: UDP-alpha-D-glucuronate from UDP-alpha-D-glucose
Step 1 of 1: UDP-glucose 6-dehydrogenase (EC 1.1.1.22). Genes: I858_011610 (A0A1B1S371)
  UDP-alpha-D-glucose + 2 NAD(+) + H2O = UDP-alpha-D-glucuronate + 2 NADH + 3 H(+) [RHEA:23596]
